Organism: Photobacterium aquae. Proteins placed by automatic annotation (unreviewed entries).

Member: dTDP-4-dehydrorhamnose reductase (EC 1.1.1.133). Genes: ABT56_09795 (A0A0J1H2F5)
  dTDP-beta-L-rhamnose + NADP(+) = dTDP-4-dehydro-beta-L-rhamnose + NADPH + H(+) [RHEA:21796]
Member: UDP-N-acetylglucosamine--undecaprenyl-phosphate N-acetylglucosaminephosphotransferase (EC 2.7.8.33). Genes: wecA (ABT56_17170, A0A0J1GW92), wecA (ABT56_17215, A0A0J1JP21)
  di-trans,octa-cis-undecaprenyl phosphate + UDP-N-acetyl-alpha-D-glucosamine = N-acetyl-alpha-D-glucosaminyl-di-trans,octa-cis-undecaprenyl diphosphate + UMP [RHEA:28090]

Pathway: LPS O-antigen biosynthesis (bacterial outer membrane biogenesis) in Photobacterium aquae.
